Protein sumoylation in Diversispora epigaea

Class: Protein modification. Proteins placed by automatic annotation (unreviewed entries).

Other members. Genes: Glove_465g52 (A0A397GRH6), Glove_443g68 (A0A397GZ20), Glove_417g55 (A0A397H035)
